Gluconeogenesis in Candidatus Sumerlaea chitinivorans

Genome GCA_003290465.1 (Other_Bacteria); 3 of 6 orthologous groups present.

- PpsA, Phosphoenolpyruvate synthase/pyruvate phosphate dikinase (COG0574; EC 2.7.9.1;EC 2.7.9.2): BRCON_2015 (AXA36792.1, 974 aa)
- PckA, Phosphoenolpyruvate carboxykinase, ATP-dependent (COG1866; EC 4.1.1.49): BRCON_0256 (AXA35033.1, 527 aa)
- SuhB, Archaeal fructose-1,6-bisphosphatase (COG0483; EC 3.1.3.11): BRCON_0047 (AXA34824.1, 255 aa), BRCON_0868 (AXA35645.1, 262 aa)
Not found in this genome: PckG (COG1274), Fbp (COG0158), FbpC (COG3855)
